INSL3
Organism: Ovis aries

Receptors in cell-cell communication lists:
1. RXFP1: listed by ConnectomeDB2025; inferred from the human pair; PMID 16411781
2. RXFP2: listed by ConnectomeDB2025; inferred from the human pair; PMID 12114498, 15649866, 16411781, 20560146
3. RXFP3: listed by ConnectomeDB2025; inferred from the human pair; PMID 16411781